Organism: Arabidopsis thaliana
Source: MapMan bin assignment (MapMan store resource 532)

Genes assigned to this bin (2):
- AT2G45695 (Ubiquitin related modifier 1)
- AT3G61113 (Ubiquitin related modifier 1)

MapMan bin: Protein homeostasis > ubiquitin-proteasome system > ubiquitin-fold protein conjugation > URM conjugation > ubiquitin-fold protein (URM1)
Identifier: 19.2.2.7.1
Parent bin: Protein homeostasis > ubiquitin-proteasome system > ubiquitin-fold protein conjugation > URM conjugation
